23S rRNA modification in Candidatus Methanoplasma termitum MpT1

Genome GCF_000800805.1 (Thermoplasmatota); 2 of 12 orthologous groups present.

- RlmE, 23S rRNA U2552 (ribose-2'-O)-methylase RlmE/FtsJ (COG0293; EC 2.1.1.166): Mpt1_RS06980 (WP_048113432.1, 227 aa)
  uridine(2552) in 23S rRNA + S-adenosyl-L-methionine = 2'-O-methyluridine(2552) in 23S rRNA + S-adenosyl-L-homocysteine + H(+)
- RlhA, 23S rRNA C2501 and tRNA U34 5'-hydroxylation protein RlhA/YrrN/YrrO (COG0826): Mpt1_RS02675 (WP_048111838.1, 634 aa)
Not found in this genome: RlmF (COG3129), RlmH (COG1576), RlmJ (COG2961), RlmK (COG1092), RlmL (COG0116), RlmM (COG2933), RlmN (COG0820), RluA (COG0564), MrnC (COG1939), YhaM (COG3481)
